MapMan bin: cell wall > precursor synthesis > NDP sugar pyrophosphorylase
Species: Chlamydomonas reinhardtii
Database: MapMan bin assignment (MapMan 3, JGI v5.5)
Identifier: 10.1.1
Parent bin: cell wall > precursor synthesis
Child terms with annotated genes: cell wall > precursor synthesis > NDP sugar pyrophosphorylase > multiple NDP-Sugars (1)

cell wall > precursor synthesis > NDP sugar pyrophosphorylase > multiple NDP-Sugars (1):
- CHLRE_14g621751v5 (uncharacterized protein)
